XMP biosynthesis via de novo pathway in Kitasatospora griseola

Class: Purine metabolism. Proteins placed by automatic annotation (unreviewed entries).

Sub-pathway: XMP from IMP
Step 1 of 1: IMP dehydrogenase (EC 1.1.1.205). Genes: guaB (TR51_26005, A0A0D0N320)
  IMP + NAD(+) + H2O = XMP + NADH + H(+) [RHEA:11708]
